1-deoxy-D-xylulose 5-phosphate biosynthesis in Ectopseudomonas oleovorans

Class: Metabolic intermediate biosynthesis. Proteins placed by automatic annotation (unreviewed entries).

Sub-pathway: 1-deoxy-D-xylulose 5-phosphate from D-glyceraldehyde 3-phosphate and pyruvate
Step 1 of 1: 1-deoxy-D-xylulose-5-phosphate synthase (EC 2.2.1.7). Genes: dxs (DBO86_11300, A0A2T5PME7)
  D-glyceraldehyde 3-phosphate + pyruvate + H(+) = 1-deoxy-D-xylulose 5-phosphate + CO2 [RHEA:12605]
